AGORA2 Syntrophus aciditrophicus SB: Heme synthesis
Organism: Syntrophus aciditrophicus SB
4 reactions and 3 genes.

- L-Glutamate 1-semialdehyde <-> 5-Amino-4-oxopentanoate in the cytosol. glutamate-1-semialdehyde aminotransferase (EC 5.4.3.8), encoded by SYN_RS11175.
- 2 5-Amino-4-oxopentanoate -> 2 Water + proton + Porphobilinogen in the cytosol. Porphobilinogen Synthase (EC 4.2.1.24), encoded by SYN_RS02770.
- Water + 4 Porphobilinogen -> Hydroxymethylbilane + 4 Ammonium in the cytosol. Hydroxymethylbilane Synthase (EC 2.5.1.61, 4.3.1.8), encoded by SYN_RS02740.
- Hydroxymethylbilane -> Water + Uroporphyrinogen III in the cytosol. Uroporphyrinogen-Iii Synthase (EC 4.2.1.75), no gene assigned.